Organism: Legionella septentrionalis. Proteins placed by automatic annotation (unreviewed entries).

Member: 3-hydroxyisobutyrate dehydrogenase (EC 1.1.1.31). Genes: mmsB (EKM59_09715, A0A3S0WZC0)
  3-hydroxy-2-methylpropanoate + NAD(+) = 2-methyl-3-oxopropanoate + NADH + H(+) [RHEA:17681]

Pathway: L-valine degradation (amino-acid degradation) in Legionella septentrionalis.
